A KEGG organism pathway
Organism: Klebsiella quasivariicola (Prokaryotes > Bacteria > Enterobacteria > Klebsiella)
Derived from the reference map by orthology, which does not show that the pathway is active here.
Only part of this genome's gene assignments is listed here.

Genes:
* gap (B8P98_13945): glyceraldehyde 3-phosphate dehydrogenase (phosphorylating) [K00134; EC 1.2.1.12]
* gap (B8P98_15085): glyceraldehyde 3-phosphate dehydrogenase (phosphorylating) [K00134; EC 1.2.1.12]
* gap (B8P98_16355): glyceraldehyde 3-phosphate dehydrogenase (phosphorylating) [K00134; EC 1.2.1.12]

The pathway described above: Pathogenic Escherichia coli infection - Klebsiella quasivariicola
KEGG pathway kqv05130
Class: Human Diseases > Infectious disease: bacterial
